A KEGG organism pathway
Organism: Elaeis guineensis (African oil palm) (Eukaryotes > Plants > Monocots > Palm family)
Projected from a reference pathway through KEGG orthologs, so not all of it need apply to this organism.

[Genes]
105033319: polycomb group protein FIE1 isoform X1 [K11462]
105032924: polycomb group protein EMF2B-like isoform X1 [K11463]
105033298: WD-40 repeat-containing protein MSI4 [K10752]
105046716: histone-binding protein MSI1 [K10752]
105047661: LOW QUALITY PROTEIN: WD-40 repeat-containing protein MSI4 [K10752]
105047984: WD-40 repeat-containing protein MSI4 [K10752]
105055114: histone-binding protein MSI1 [K10752]
105059804: histone-binding protein MSI1 [K10752]
105032411: LOW QUALITY PROTEIN: probable UDP-N-acetylglucosamine--peptide N-acetylglucosaminyltransferase SEC [K09667; EC 2.4.1.255]
105038885: probable UDP-N-acetylglucosamine--peptide N-acetylglucosaminyltransferase SEC isoform X1 [K09667; EC 2.4.1.255]
105048890: probable UDP-N-acetylglucosamine--peptide N-acetylglucosaminyltransferase SEC [K09667; EC 2.4.1.255]
105061442: probable UDP-N-acetylglucosamine--peptide N-acetylglucosaminyltransferase SPINDLY [K09667; EC 2.4.1.255]
105061459: probable UDP-N-acetylglucosamine--peptide N-acetylglucosaminyltransferase SPINDLY [K09667; EC 2.4.1.255]
105035531: putative E3 ubiquitin-protein ligase RING1a isoform X2 [K10695; EC 2.3.2.27]
105050620: putative E3 ubiquitin-protein ligase RING1a [K10695; EC 2.3.2.27]
105036056: SUMO-conjugating enzyme UBC9 isoform X1 [K06689; EC 2.3.2.23]
[EC:2.3.2.23]
105036133: ubiquitin-conjugating enzyme E2 28-like isoform X1 [K06689; EC 2.3.2.23]
105036134: ubiquitin-conjugating enzyme E2 28 isoform X1 [K06689; EC 2.3.2.23]
105039005: ubiquitin-conjugating enzyme E2-17 kDa isoform X1 [K06689; EC 2.3.2.23]
105039009: ubiquitin-conjugating enzyme E2-17 kDa [K06689; EC 2.3.2.23]
105039520: ubiquitin-conjugating enzyme E2 8 [K06689; EC 2.3.2.23]
105039658: ubiquitin-conjugating enzyme E2 28 [K06689; EC 2.3.2.23]
105040742: ubiquitin-conjugating enzyme E2 10 isoform X2 [K06689; EC 2.3.2.23]
105044040: ubiquitin-conjugating enzyme E2-17 kDa [K06689; EC 2.3.2.23]
105044849: ubiquitin-conjugating enzyme E2-17 kDa isoform X3 [K06689; EC 2.3.2.23]
105046009: ubiquitin-conjugating enzyme E2-17 kDa [K06689; EC 2.3.2.23]
105050038: ubiquitin-conjugating enzyme E2-17 kDa isoform X1 [K06689; EC 2.3.2.23]
105050540: ubiquitin-conjugating enzyme E2 28 [K06689; EC 2.3.2.23]
105052316: ubiquitin-conjugating enzyme E2-17 kDa [K06689; EC 2.3.2.23]
105055099: ubiquitin-conjugating enzyme E2-17 kDa isoform X1 [K06689; EC 2.3.2.23]
105060475: ubiquitin-conjugating enzyme E2 28 isoform X1 [K06689; EC 2.3.2.23]
140856613: ubiquitin-conjugating enzyme E2 10 isoform X1 [K06689; EC 2.3.2.23]
140858016: ubiquitin-conjugating enzyme E2-17 kDa-like isoform X1 [K06689; EC 2.3.2.23]
105048952: LOW QUALITY PROTEIN: ubiquitin carboxyl-terminal hydrolase 2 [K11844; EC 3.4.19.12]
105051207: LOW QUALITY PROTEIN: ubiquitin carboxyl-terminal hydrolase 2 [K11844; EC 3.4.19.12]
105042622: SKP1-like protein 1A [K03094]
105043996: SKP1-like protein 14 [K03094]
105053795: SKP1-like protein 12 [K03094]
105055104: SKP1-like protein 1 [K03094]
105055105: SKP1-like protein 1 [K03094]
105059646: SKP1-like protein 1A [K03094]
105059647: SKP1-like protein 1A [K03094]
105059648: SKP1-like protein 1 [K03094]
105034994: ubiquitin C-terminal hydrolase 12-like isoform X1 [K11838; EC 3.4.19.12]
105042399: ubiquitin C-terminal hydrolase 12 isoform X2 [K11838; EC 3.4.19.12]
105053480: ubiquitin C-terminal hydrolase 12 [K11838; EC 3.4.19.12]
105054640: casein kinase II subunit beta-1 isoform X1 [K03115]
105054641: casein kinase II subunit beta-1 isoform X1 [K03115]
105059424: casein kinase II subunit beta-1 isoform X1 [K03115]
105059427: casein kinase II subunit beta-1 [K03115]
105043285: protein TRANSPARENT TESTA GLABRA 1 [K11805]
105050992: WD repeat-containing protein LWD1 [K11805]
105054236: LOW QUALITY PROTEIN: protein TRANSPARENT TESTA GLABRA 1 [K11805]
105060345: WD repeat-containing protein LWD1 [K11805]
105049896: uncharacterized protein [K14827]
105033084: probable histone acetyltransferase HAC-like 3 [K04498; EC 2.3.1.48]
105033609: LOW QUALITY PROTEIN: histone acetyltransferase HAC1 [K04498; EC 2.3.1.48]
105050908: probable histone acetyltransferase HAC-like 1 isoform X1 [K04498; EC 2.3.1.48]
105050912: probable histone acetyltransferase HAC-like 1 isoform X1 [K04498; EC 2.3.1.48]
105054475: histone acetyltransferase HAC1 isoform X1 [K04498; EC 2.3.1.48]
105058701: LOW QUALITY PROTEIN: histone acetyltransferase HAC1 [K04498; EC 2.3.1.48]
105042974: transcription factor-like protein DPB [K04683]
105047344: transcription factor-like protein DPB isoform X1 [K04683]
105061138: transcription factor-like protein DPB [K04683]
105046504: COMPASS-like H3K4 histone methylase component WDR5B [K14963]
105055916: uncharacterized protein [K14963]
105057387: COMPASS-like H3K4 histone methylase component WDR5B [K14963]
105060976: COMPASS-like H3K4 histone methylase component WDR5B [K14963]
105040368: histone deacetylase 1 [K06067; EC 3.5.1.98]
105046137: histone deacetylase 6 isoform X1 [K06067; EC 3.5.1.98]
105047028: LOW QUALITY PROTEIN: histone deacetylase 6 [K06067; EC 3.5.1.98]
105047703: histone deacetylase 1 [K06067; EC 3.5.1.98]
105047931: histone deacetylase 1 [K06067; EC 3.5.1.98]
105054960: histone deacetylase 1 isoform X1 [K06067; EC 3.5.1.98]
105058918: histone deacetylase 9 isoform X2 [K06067; EC 3.5.1.98]

Name of this pathway: Polycomb repressive complex - Elaeis guineensis (African oil palm)
KEGG pathway egu03083
Class: Genetic Information Processing > Chromosome
